Organism: Virgibacillus pantothenticus. Proteins placed by automatic annotation (unreviewed entries).

Member: molybdopterin molybdotransferase (EC 2.10.1.1). Genes: AFK71_20190 (A0A0L0QQ39)
  adenylyl-molybdopterin + molybdate = Mo-molybdopterin + AMP + H(+) [RHEA:35047]
Member: GTP 3',8-cyclase (EC 4.1.99.22). Genes: moaA (AFK71_01610, A0A0L0QUU8), moaA (AFK71_01675, A0A0L0QUV6)
  GTP + AH2 + S-adenosyl-L-methionine = (8S)-3',8-cyclo-7,8-dihydroguanosine 5'-triphosphate + 5'-deoxyadenosine + L-methionine + A + H(+) [RHEA:49576]
Member: cyclic pyranopterin monophosphate synthase (EC 4.6.1.17). Genes: moaC (AFK71_01640, A0A0L0QUI7)
  (8S)-3',8-cyclo-7,8-dihydroguanosine 5'-triphosphate = cyclic pyranopterin phosphate + diphosphate [RHEA:49580]
Other members. Genes: AFK71_01615 (A0A0L0QUZ0), AFK71_01625 (A0A0L0QVL6)

Pathway: molybdopterin biosynthesis (cofactor biosynthesis) in Virgibacillus pantothenticus.
